Thiamine metabolism - Pseudomonas corrugata
KEGG pathway pcg00730
Organism: Pseudomonas corrugata (Prokaryotes > Bacteria > other Gammaproteobacteria > Pseudomonas)
Derived from the reference map by orthology, which does not show that the pathway is active here.
Only part of this genome's gene assignments is listed here.
Class: Metabolism > Metabolism of cofactors and vitamins

Reactions
Adenylyl-[sulfur-carrier protein] => Thiocarboxy-[sulfur-carrier protein]. [Enzyme]-S-sulfanylcysteine + Adenylyl-[sulfur-carrier protein] + Reduced acceptor <=> AMP + Thiocarboxy-[sulfur-carrier protein] + [Enzyme]-cysteine + Acceptor (R07461, EC 2.8.1.4). Catalysed by tRNA uracil 4-sulfurtransferase: AXG94_16990.
[Enzyme]-cysteine + L-Cysteine => [Enzyme]-S-sulfanylcysteine. [Enzyme]-cysteine + L-Cysteine <=> [Enzyme]-S-sulfanylcysteine + L-Alanine (R07460, EC 2.8.1.7). Catalysed by cysteine desulfurase: AXG94_20540.
